# Galactose metabolism - Abyssogena phaseoliformis symbiont
KEGG pathway aphf00052
Organism: Abyssogena phaseoliformis symbiont (Prokaryotes > Bacteria > other Gammaproteobacteria > unclassified Gammaproteobacteria)
Genes are placed on KEGG's reference pathway by orthology. The organism may not use every step.
Class: Metabolism > Carbohydrate metabolism

Reactions
- D-Tagatose 6-phosphate <=> D-Tagatose 1,6-bisphosphate. D-Tagatose 6-phosphate + ATP <=> D-Tagatose 1,6-bisphosphate + ADP (R03236, EC 2.7.1.11). Catalysed by ATP-dependent phosphofructokinase / diphosphate-dependent phosphofructokinase: pfkA (CVPH_1372).
- D-Glucose 1-phosphate <=> UDP-glucose. UTP + D-Glucose 1-phosphate <=> Diphosphate + UDP-glucose (R00289, EC 2.7.7.9). Catalysed by UTP--glucose-1-phosphate uridylyltransferase: galU (CVPH_1093).
- D-Glucose 1-phosphate <=> alpha-D-Glucose 6-phosphate (R00959, EC 5.4.2.2). Catalysed by phosphomannomutase / phosphoglucomutase: algC (CVPH_0433).
